Inositol phosphate metabolism - Staphylococcus saccharolyticus
KEGG pathway ssac00562
Organism: Staphylococcus saccharolyticus (Prokaryotes > Bacteria > Bacilli > Staphylococcus)
Genes are placed on KEGG's reference pathway by orthology. The organism may not use every step.
Class: Metabolism > Carbohydrate metabolism

## Reactions
  1D-myo-Inositol 3-phosphate => myo-Inositol. 1D-myo-Inositol 3-phosphate + H2O <=> myo-Inositol + Orthophosphate (R01187, EC 3.1.3.25). Catalysed by myo-inositol-1(or 4)-monophosphatase: I6I31_07760.
  1-Phosphatidyl-D-myo-inositol => Inositol 1-phosphate. 1-Phosphatidyl-D-myo-inositol + H2O <=> Inositol 1-phosphate + 1,2-Diacyl-sn-glycerol (R03332, EC 3.1.4.3). Catalysed by phospholipase C: sph (I6I31_04300).
  Inositol 1-phosphate => myo-Inositol. Inositol 1-phosphate + H2O <=> myo-Inositol + Orthophosphate (R01185, EC 3.1.3.25). Catalysed by myo-inositol-1(or 4)-monophosphatase: I6I31_07760.
  Glycerone phosphate => D-Glyceraldehyde 3-phosphate. D-Glyceraldehyde 3-phosphate <=> Glycerone phosphate (R01015, EC 5.3.1.1). Catalysed by triosephosphate isomerase (TIM): I6I31_06640.
  myo-Inositol 4-phosphate => myo-Inositol. myo-Inositol 4-phosphate + H2O <=> myo-Inositol + Orthophosphate (R01186, EC 3.1.3.25). Catalysed by myo-inositol-1(or 4)-monophosphatase: I6I31_07760.
